Organism: Solanum lycopersicum
Source: MapMan bin assignment (MapMan store resource 539)

Ornithine (9):
- LOC100301981 (N-acetyl-glutamate synthase)
- LOC101252029 (probable N-acetyl-gamma-glutamyl-phosphate reductase, chloroplastic)
- LOC101264475 (probable amino-acid acetyltransferase NAGS1, chloroplastic)
- LOC101265059 (arginine biosynthesis bifunctional protein ArgJ, chloroplastic)
- LOC101267549 (acetylornithine deacetylase)
- NAGK (N-acetylglutamate kinase)
- NAOAT (N2-acetylornithine aminotransferase)
- Solyc08g076970
- Solyc08g076980

Arginine (7):
ASS LOC101246383 LOC101246902 LOC101258052 LOC101259343 OTC Solyc04g076320

Gamma-aminobutyrate (7):
- LOC101251185 (glutamate decarboxylase-like)
- LOC544313 (glutamate decarboxylase)
- LOC101262033 (probable GABA transporter 2)
- LOC101259235 (glutamate decarboxylase 4)
- LOC101245324 (GABA transporter 1)
- GAD3 (glutamate decarboxylase isoform3)
- GAD2 (glutamate decarboxylase isoform2)

Proline (8):
- LOC101244293 (delta-1-pyrroline-5-carboxylate synthase-like)
- LOC101253191 (proline transporter 2-like)
- LOC101261090 (pyrroline-5-carboxylate reductase)
- OAT (ornithine aminotransferase, mitochondrial)
- ProT1 (proline transporter 1)
- ProT2 (proline transporter 2)
- Solyc05g052820
- Solyc08g043170

MapMan bin: Amino acid metabolism > glutamate group amino acid biosynthesis > glutamate-derived amino acids
Identifier: 4.1.1
Parent bin: Amino acid metabolism > glutamate group amino acid biosynthesis
Child terms with annotated genes: Amino acid metabolism > glutamate group amino acid biosynthesis > glutamate-derived amino acids > ornithine (9); Amino acid metabolism > glutamate group amino acid biosynthesis > glutamate-derived amino acids > arginine (7); Amino acid metabolism > glutamate group amino acid biosynthesis > glutamate-derived amino acids > gamma-aminobutyrate (GABA) (7); Amino acid metabolism > glutamate group amino acid biosynthesis > glutamate-derived amino acids > proline (8)
